One subsystem of EMBL GEMs Mucilaginibacter pineti 47C3B, a genome-scale metabolic model of Mucilaginibacter pineti 47C3B: 110 reactions and 46 genes.
The model file names no subsystems; reactions are grouped by the subsystem or pathway that their identifiers have in BiGG, VMH, KEGG or MetaCyc, so a group may be only a fragment of its pathway.

1. 1,2 diacylglycerol transport via flipping (periplasm to cytoplasm, n-C14:1)
   1,2-Diacyl-sn-glycerol (ditetradec-7-enoyl, n-C14:1) [periplasm] -> 1,2-Diacyl-sn-glycerol (ditetradec-7-enoyl, n-C14:1) [cytosol]

2. 1,4-alpha-D-glucan transport via ABC system (periplasm)
   ATP [cytosol] + H2O [cytosol] + 1,4-alpha-D-glucan [periplasm] -> 1,4-alpha-D-glucan [cytosol] + ADP [cytosol] + H+ [cytosol] + Phosphate [cytosol]

3. 4 hydroxyphenylacetate transport in via proton symport periplasm
   H+ [periplasm] + 4-Hydroxyphenylacetate [periplasm] -> H+ [cytosol] + 4-Hydroxyphenylacetate [cytosol]
   Genes: WP_091155916.1 or WP_091156028.1

4. Acetate reversible transport via proton symport (periplasm)
   Acetate [periplasm] + H+ [periplasm] <-> Acetate [cytosol] + H+ [cytosol]
   Genes: WP_091143444.1

5. Adenosine transport in via proton symport (periplasm)
   Adenosine [periplasm] + H+ [periplasm] <-> Adenosine [cytosol] + H+ [cytosol]
   Genes: WP_091143098.1

6. 2-oxoglutarate reversible transport via symport (periplasm)
   2-Oxoglutarate [periplasm] + H+ [periplasm] <-> 2-Oxoglutarate [cytosol] + H+ [cytosol]
   Genes: WP_091144968.1

7. D-alanyl-D-alanine (DalaDala) transport via ABC system (periplasm)
   ATP [cytosol] + H2O [cytosol] + D-Alanyl-D-alanine [periplasm] -> ADP [cytosol] + D-Alanyl-D-alanine [cytosol] + H+ [cytosol] + Phosphate [cytosol]

8. Arginine/agmatine antiport (periplasm)
   Agmatine [cytosol] + L-Arginine [periplasm] <-> L-Arginine [cytosol] + Agmatine [periplasm]
   Genes: WP_091150179.1

9. L-asparagine reversible transport via proton symport (periplasm)
   L-Asparagine [periplasm] + H+ [periplasm] <-> L-Asparagine [cytosol] + H+ [cytosol]

10. Arsenite transporter via sodium antiport (periplasm)
   Arsenite [cytosol] + Sodium [periplasm] -> Sodium [cytosol] + Arsenite [periplasm]
   Genes: WP_091156519.1

11. Arsenite efflux via ATP hydrolysis (periplasm), EC 3.6.3.16
   Arsenite [cytosol] + ATP [cytosol] + H2O [cytosol] -> ADP [cytosol] + H+ [cytosol] + Phosphate [cytosol] + Arsenite [periplasm]
   Genes: WP_091146460.1

12. Aspartate transport via proton symport (2 H) (periplasm)
   L-Aspartate [periplasm] + 2 H+ [periplasm] -> L-Aspartate [cytosol] + 2 H+ [cytosol]
   Genes: WP_091143444.1

13. L-aspartate transport in via proton symport (periplasm)
   L-Aspartate [periplasm] + H+ [periplasm] -> L-Aspartate [cytosol] + H+ [cytosol]
   Genes: WP_091143444.1

14. Benzoate transport in via proton symport (periplasm)
   H+ [periplasm] + Benzoate [periplasm] -> H+ [cytosol] + Benzoate [cytosol]
   Genes: WP_091143444.1

15. L-Cysteinylglycine (Cys-Gly) transport via ABC system (periplasm)
   ATP [cytosol] + H2O [cytosol] + Cys-Gly [periplasm] -> ADP [cytosol] + Cys-Gly [cytosol] + H+ [cytosol] + Phosphate [cytosol]

16. CO2 transporter via diffusion (periplasm)
   CO2 [periplasm] <-> CO2 [cytosol]
   Genes: none (spontaneous)

17. Cytidine transport in via proton symport (periplasm)
   Cytidine [periplasm] + H+ [periplasm] <-> Cytidine [cytosol] + H+ [cytosol]
   Genes: WP_091143098.1

18. Deoxyadenosine transport in via proton symport (periplasm)
   Deoxyadenosine [periplasm] + H+ [periplasm] -> Deoxyadenosine [cytosol] + H+ [cytosol]
   Genes: WP_091143098.1

19. D-alanine transport in via proton symport (periplasm)
   D-Alanine [periplasm] + H+ [periplasm] -> D-Alanine [cytosol] + H+ [cytosol]

20. Deoxycytidine transport in via proton symport (periplasm)
   Deoxycytidine [periplasm] + H+ [periplasm] -> Deoxycytidine [cytosol] + H+ [cytosol]
   Genes: WP_091143098.1

21. Deoxyguanosine transport in via proton symport (periplasm)
   Deoxyguanosine [periplasm] + H+ [periplasm] -> Deoxyguanosine [cytosol] + H+ [cytosol]
   Genes: WP_091143098.1

22. Deoxyinosine transport in via proton symport (periplasm)
   Deoxyinosine [periplasm] + H+ [periplasm] -> Deoxyinosine [cytosol] + H+ [cytosol]
   Genes: WP_091143098.1

23. Deoxyuridine transport in via proton symport (periplasm)
   Deoxyuridine [periplasm] + H+ [periplasm] -> Deoxyuridine [cytosol] + H+ [cytosol]
   Genes: WP_091143098.1

24. Ethanol reversible transport via diffusion (periplasm)
   Ethanol [periplasm] <-> Ethanol [cytosol]
   Genes: none (spontaneous)

25. Enterochelin transport2 via ABC system periplasm
   ATP [cytosol] + Enterochelin [cytosol] + H2O [cytosol] -> ADP [cytosol] + H+ [cytosol] + Phosphate [cytosol] + Enterochelin [periplasm]
   Genes: WP_091142804.1

26. Enterochelin transport (secretion)
   Enterochelin [cytosol] + H+ [periplasm] -> H+ [cytosol] + Enterochelin [periplasm]
   Genes: WP_091151208.1

27. L-fucose transport via proton symport (periplasm)
   L-Fucose [periplasm] + H+ [periplasm] <-> L-Fucose [cytosol] + H+ [cytosol]
   Genes: WP_091150196.1

28. Fumarate transport via proton symport (2 H) (periplasm)
   Fumarate [periplasm] + 2 H+ [periplasm] -> Fumarate [cytosol] + 2 H+ [cytosol]
   Genes: WP_091143444.1

29. Sn-glycerol-3-phosphoethanolamine transport via ABC system (periplasm)
   ATP [cytosol] + H2O [cytosol] + Sn-Glycero-3-phosphoethanolamine [periplasm] -> ADP [cytosol] + Sn-Glycero-3-phosphoethanolamine [cytosol] + H+ [cytosol] + Phosphate [cytosol]

30. Sn-glycerol-3-phosphoglycerol transport via ABC system (periplasm)
   ATP [cytosol] + H2O [cytosol] + Glycerophosphoglycerol [periplasm] -> ADP [cytosol] + Glycerophosphoglycerol [cytosol] + H+ [cytosol] + Phosphate [cytosol]

31. L-galactonate transport via proton symport (periplasm)
   L-Galactonate [periplasm] + H+ [periplasm] -> L-Galactonate [cytosol] + H+ [cytosol]
   Genes: WP_091155916.1

32. D-galactose transport in via proton symport (periplasm)
   D-Galactose [periplasm] + H+ [periplasm] -> D-Galactose [cytosol] + H+ [cytosol]
   Genes: WP_091156275.1

33. D-galacturonate transport via proton symport, reversible (periplasm)
   D-Galacturonate [periplasm] + H+ [periplasm] <-> D-Galacturonate [cytosol] + H+ [cytosol]
   Genes: WP_091143264.1 or WP_091148692.1

34. D-gluconate transport via proton symport, reversible (periplasm)
   D-Gluconate [periplasm] + H+ [periplasm] <-> D-Gluconate [cytosol] + H+ [cytosol]
   Genes: WP_091149698.1

35. D-glucose transport in via proton symport (periplasm)
   D-Glucose [periplasm] + H+ [periplasm] -> D-Glucose [cytosol] + H+ [cytosol]
   Genes: WP_091151871.1 or WP_091156275.1

36. D-glucuronate transport via proton symport, reversible (periplasm)
   D-Glucuronate [periplasm] + H+ [periplasm] <-> D-Glucuronate [cytosol] + H+ [cytosol]
   Genes: WP_091143264.1 or WP_091148692.1

37. L-glutamate transport via proton symport, reversible (periplasm)
   L-Glutamate [periplasm] + H+ [periplasm] <-> L-Glutamate [cytosol] + H+ [cytosol]
   Genes: WP_091143444.1

38. Sn-Glycerol 3-phosphate transport via ABC system (periplasm), EC 3.6.3.20
   ATP [cytosol] + H2O [cytosol] + Glycerol 3-phosphate [periplasm] -> ADP [cytosol] + Glycerol 3-phosphate [cytosol] + H+ [cytosol] + Phosphate [cytosol]

39. Glycerol transport via channel (periplasm)
   Glycerol [cytosol] <-> Glycerol [periplasm]
   Genes: none (spontaneous)

40. Guanosine transport in via proton symport (periplasm)
   Guanosine [periplasm] + H+ [periplasm] -> Guanosine [cytosol] + H+ [cytosol]
   Genes: WP_091143098.1

41. H2O transport via diffusion (periplasm)
   H2O [periplasm] <-> H2O [cytosol]
   Genes: WP_091149843.1 (can also be spontaneous)

42. Na+/myo-inositol symporter (periplasm)
   Myo-Inositol [periplasm] + Sodium [periplasm] -> Myo-Inositol [cytosol] + Sodium [cytosol]
   Genes: WP_091143281.1 or WP_091151111.1

43. Inosine transport in via proton symport (periplasm)
   H+ [periplasm] + Inosine [periplasm] <-> H+ [cytosol] + Inosine [cytosol]
   Genes: WP_091143098.1

44. KDO(2)-lipid IV A transport via ABC system (periplasm)
   ATP [cytosol] + H2O [cytosol] + KDO(2)-lipid IV(A) [cytosol] -> ADP [cytosol] + H+ [cytosol] + Phosphate [cytosol] + KDO(2)-lipid IV(A) [periplasm]
   Genes: WP_091143570.1 or WP_091150162.1 or WP_091157097.1

45. Lactose transport via proton aniport (periplasm)
   Lactose [cytosol] + H+ [periplasm] -> H+ [cytosol] + Lactose [periplasm]
   Genes: WP_091142193.1

46. L-Lyxose transport via proton symport (periplasm)
   H+ [periplasm] + L-Lyxose [periplasm] -> H+ [cytosol] + L-Lyxose [cytosol]
   Genes: WP_091153579.1

47. Malate transport via proton symport (2 H) (periplasm)
   2 H+ [periplasm] + L-Malate [periplasm] -> 2 H+ [cytosol] + L-Malate [cytosol]
   Genes: WP_091143444.1

48. Methanol reversible transport via diffusion (periplasm)
   Methanol [periplasm] <-> Methanol [cytosol]
   Genes: none (spontaneous)

49. L-methionine transport via ABC system (periplasm)
   ATP [cytosol] + H2O [cytosol] + L-Methionine [periplasm] -> ADP [cytosol] + H+ [cytosol] + L-Methionine [cytosol] + Phosphate [cytosol]
   Genes: (WP_091146522.1 and WP_091146526.1) or (WP_091146522.1 and WP_091146526.1 and WP_091146529.1)

50. Oxaloacetate transport via proton symport 2 H  periplasm
   2 H+ [periplasm] + Oxaloacetate [periplasm] -> 2 H+ [cytosol] + Oxaloacetate [cytosol]
   Genes: WP_091143444.1

51. Orotate transport via proton symport (2 H) (periplasm)
   2 H+ [periplasm] + Orotate [periplasm] -> 2 H+ [cytosol] + Orotate [cytosol]
   Genes: WP_091143444.1

52. Oxalate:Formate antiporter (periplasm)
   Formate [cytosol] + Oxalate [periplasm] <-> Oxalate [cytosol] + Formate [periplasm]

53. Phosphatidate transport via ABC system (n-C12:0, periplasm)
   ATP [cytosol] + H2O [cytosol] + 1,2-didodecanoyl-sn-glycerol 3-phosphate [cytosol] -> ADP [cytosol] + H+ [cytosol] + Phosphate [cytosol] + 1,2-didodecanoyl-sn-glycerol 3-phosphate [periplasm]
   Genes: WP_091143570.1 or WP_091150162.1 or WP_091157097.1

54. Phosphatidate transport via ABC system (n-C14:0, periplasm)
   ATP [cytosol] + H2O [cytosol] + 1,2-ditetradecanoyl-sn-glycerol 3-phosphate [cytosol] -> ADP [cytosol] + H+ [cytosol] + Phosphate [cytosol] + 1,2-ditetradecanoyl-sn-glycerol 3-phosphate [periplasm]
   Genes: WP_091143570.1 or WP_091150162.1 or WP_091157097.1

55. Phosphatidate transport via ABC system (n-C14:1, periplasm)
   ATP [cytosol] + H2O [cytosol] + 1,2-ditetradec-7-enoyl-sn-glycerol 3-phosphate [cytosol] -> ADP [cytosol] + H+ [cytosol] + Phosphate [cytosol] + 1,2-ditetradec-7-enoyl-sn-glycerol 3-phosphate [periplasm]
   Genes: WP_091143570.1 or WP_091150162.1 or WP_091157097.1

56. Phosphatidate transport via ABC system (n-C16:0, periplasm)
   ATP [cytosol] + H2O [cytosol] + 1,2-dihexadecanoyl-sn-glycerol 3-phosphate [cytosol] -> ADP [cytosol] + H+ [cytosol] + Phosphate [cytosol] + 1,2-dihexadecanoyl-sn-glycerol 3-phosphate [periplasm]
   Genes: WP_091143570.1 or WP_091150162.1 or WP_091157097.1

57. Phosphatidate transport via ABC system (n-C16:1, periplasm)
   ATP [cytosol] + H2O [cytosol] + 1,2-dihexadec-9-enoyl-sn-glycerol 3-phosphate [cytosol] -> ADP [cytosol] + H+ [cytosol] + Phosphate [cytosol] + 1,2-dihexadec-9-enoyl-sn-glycerol 3-phosphate [periplasm]
   Genes: WP_091143570.1 or WP_091150162.1 or WP_091157097.1

58. Phosphatidate transport via ABC system (n-C18:0, periplasm)
   ATP [cytosol] + H2O [cytosol] + 1,2-dioctadecanoyl-sn-glycerol 3-phosphate [cytosol] -> ADP [cytosol] + H+ [cytosol] + Phosphate [cytosol] + 1,2-dioctadecanoyl-sn-glycerol 3-phosphate [periplasm]
   Genes: WP_091143570.1 or WP_091150162.1 or WP_091157097.1

59. Phosphatidate transport via ABC system (n-C18:1, periplasm)
   ATP [cytosol] + H2O [cytosol] + 1,2-dioctadec-11-enoyl-sn-glycerol 3-phosphate [cytosol] -> ADP [cytosol] + H+ [cytosol] + Phosphate [cytosol] + 1,2-dioctadec-11-enoyl-sn-glycerol 3-phosphate [periplasm]
   Genes: WP_091143570.1 or WP_091150162.1 or WP_091157097.1

60. Phosphatidylethanolamine transport via ABC system (n-C12:0, periplasm)
   ATP [cytosol] + H2O [cytosol] + Phosphatidylethanolamine (didodecanoyl, n-C12:0) [cytosol] -> ADP [cytosol] + H+ [cytosol] + Phosphate [cytosol] + Phosphatidylethanolamine (didodecanoyl, n-C12:0) [periplasm]
   Genes: WP_091143570.1 or WP_091150162.1 or WP_091157097.1

61. Phosphatidylethanolamine transport via ABC system (n-C14:0, periplasm)
   ATP [cytosol] + H2O [cytosol] + Phosphatidylethanolamine (ditetradecanoyl, n-C14:0) [cytosol] -> ADP [cytosol] + H+ [cytosol] + Phosphate [cytosol] + Phosphatidylethanolamine (ditetradecanoyl, n-C14:0) [periplasm]
   Genes: WP_091143570.1 or WP_091150162.1 or WP_091157097.1

62. Phosphatidylethanolamine transport via ABC system (n-C14:1, periplasm)
   ATP [cytosol] + H2O [cytosol] + Phosphatidylethanolamine (ditetradec-7-enoyl, n-C14:1) [cytosol] -> ADP [cytosol] + H+ [cytosol] + Phosphate [cytosol] + Phosphatidylethanolamine (ditetradec-7-enoyl, n-C14:1) [periplasm]
   Genes: WP_091143570.1 or WP_091150162.1 or WP_091157097.1

63. Phosphatidylethanolamine transport via ABC system (n-C16:0, periplasm)
   ATP [cytosol] + H2O [cytosol] + Phosphatidylethanolamine (dihexadecanoyl, n-C16:0) [cytosol] -> ADP [cytosol] + H+ [cytosol] + Phosphate [cytosol] + Phosphatidylethanolamine (dihexadecanoyl, n-C16:0) [periplasm]
   Genes: WP_091143570.1 or WP_091150162.1 or WP_091157097.1

64. Phosphatidylethanolamine transport via ABC system (n-C16:1, periplasm)
   ATP [cytosol] + H2O [cytosol] + Phosphatidylethanolamine (dihexadec-9enoyl, n-C16:1) [cytosol] -> ADP [cytosol] + H+ [cytosol] + Phosphate [cytosol] + Phosphatidylethanolamine (dihexadec-9enoyl, n-C16:1) [periplasm]
   Genes: WP_091143570.1 or WP_091150162.1 or WP_091157097.1

65. Phosphatidylethanolamine transport via ABC system (n-C18:0, periplasm)
   ATP [cytosol] + H2O [cytosol] + Phosphatidylethanolamine (dioctadecanoyl, n-C18:0) [cytosol] -> ADP [cytosol] + H+ [cytosol] + Phosphate [cytosol] + Phosphatidylethanolamine (dioctadecanoyl, n-C18:0) [periplasm]
   Genes: WP_091143570.1 or WP_091150162.1 or WP_091157097.1

66. Phosphatidylethanolamine transport via ABC system (n-C18:1, periplasm)
   ATP [cytosol] + H2O [cytosol] + Phosphatidylethanolamine (dioctadec-11-enoyl, n-C18:1) [cytosol] -> ADP [cytosol] + H+ [cytosol] + Phosphate [cytosol] + Phosphatidylethanolamine (dioctadec-11-enoyl, n-C18:1) [periplasm]
   Genes: WP_091143570.1 or WP_091150162.1 or WP_091157097.1

67. Phosphatidylglycerol transport via ABC system (n-C12:0, periplasm)
   ATP [cytosol] + H2O [cytosol] + Phosphatidylglycerol (didodecanoyl, n-C12:0) [cytosol] -> ADP [cytosol] + H+ [cytosol] + Phosphate [cytosol] + Phosphatidylglycerol (didodecanoyl, n-C12:0) [periplasm]
   Genes: WP_091143570.1 or WP_091150162.1 or WP_091157097.1

68. Phosphatidylglycerol transport via ABC system (n-C14:0, periplasm)
   ATP [cytosol] + H2O [cytosol] + Phosphatidylglycerol (ditetradecanoyl, n-C14:0) [cytosol] -> ADP [cytosol] + H+ [cytosol] + Phosphate [cytosol] + Phosphatidylglycerol (ditetradecanoyl, n-C14:0) [periplasm]
   Genes: WP_091143570.1 or WP_091150162.1 or WP_091157097.1

69. Phosphatidylglycerol transport via ABC system (n-C14:1, periplasm)
   ATP [cytosol] + H2O [cytosol] + Phosphatidylglycerol (ditetradec-7-enoyl, n-C14:1) [cytosol] -> ADP [cytosol] + H+ [cytosol] + Phosphate [cytosol] + Phosphatidylglycerol (ditetradec-7-enoyl, n-C14:1) [periplasm]
   Genes: WP_091143570.1 or WP_091150162.1 or WP_091157097.1

70. Phosphatidylglycerol transport via ABC system (n-C16:0, periplasm)
   ATP [cytosol] + H2O [cytosol] + Phosphatidylglycerol (dihexadecanoyl, n-C16:0) [cytosol] -> ADP [cytosol] + H+ [cytosol] + Phosphate [cytosol] + Phosphatidylglycerol (dihexadecanoyl, n-C16:0) [periplasm]
   Genes: WP_091143570.1 or WP_091150162.1 or WP_091157097.1

71. Phosphatidylglycerol transport via ABC system (n-C16:1, periplasm)
   ATP [cytosol] + H2O [cytosol] + Phosphatidylglycerol (dihexadec-9-enoyl, n-C16:1) [cytosol] -> ADP [cytosol] + H+ [cytosol] + Phosphate [cytosol] + Phosphatidylglycerol (dihexadec-9-enoyl, n-C16:1) [periplasm]
   Genes: WP_091143570.1 or WP_091150162.1 or WP_091157097.1

72. Phosphatidylglycerol transport via ABC system (n-C18:0, periplasm)
   ATP [cytosol] + H2O [cytosol] + Phosphatidylglycerol (dioctadecanoyl, n-C18:0) [cytosol] -> ADP [cytosol] + H+ [cytosol] + Phosphate [cytosol] + Phosphatidylglycerol (dioctadecanoyl, n-C18:0) [periplasm]
   Genes: WP_091143570.1 or WP_091150162.1 or WP_091157097.1

73. Phosphatidylglycerol transport via ABC system (n-C18:1, periplasm)
   ATP [cytosol] + H2O [cytosol] + Phosphatidylglycerol (dioctadec-11-enoyl, n-C18:1) [cytosol] -> ADP [cytosol] + H+ [cytosol] + Phosphate [cytosol] + Phosphatidylglycerol (dioctadec-11-enoyl, n-C18:1) [periplasm]
   Genes: WP_091143570.1 or WP_091150162.1 or WP_091157097.1

74. Phosphatidylglycerophosphate transport via ABC system (n-C12:0, periplasm)
   ATP [cytosol] + H2O [cytosol] + Phosphatidylglycerophosphate (didodecanoyl, n-C12:0) [cytosol] -> ADP [cytosol] + H+ [cytosol] + Phosphate [cytosol] + Phosphatidylglycerophosphate (didodecanoyl, n-C12:0) [periplasm]
   Genes: WP_091143570.1 or WP_091150162.1 or WP_091157097.1

75. Phosphatidylglycerophosphate transport via ABC system (n-C14:0, periplasm)
   ATP [cytosol] + H2O [cytosol] + Phosphatidylglycerophosphate (ditetradecanoyl, n-C14:0) [cytosol] -> ADP [cytosol] + H+ [cytosol] + Phosphate [cytosol] + Phosphatidylglycerophosphate (ditetradecanoyl, n-C14:0) [periplasm]
   Genes: WP_091143570.1 or WP_091150162.1 or WP_091157097.1

76. Phosphatidylglycerophosphate transport via ABC system (n-C14:1, periplasm)
   ATP [cytosol] + H2O [cytosol] + Phosphatidylglycerophosphate (ditetradec-7-enoyl, n-C14:1) [cytosol] -> ADP [cytosol] + H+ [cytosol] + Phosphate [cytosol] + Phosphatidylglycerophosphate (ditetradec-7-enoyl, n-C14:1) [periplasm]
   Genes: WP_091143570.1 or WP_091150162.1 or WP_091157097.1

77. Phosphatidylglycerophosphate transport via ABC system (n-C16:0, periplasm)
   ATP [cytosol] + H2O [cytosol] + Phosphatidylglycerophosphate (dihexadecanoyl, n-C16:0) [cytosol] -> ADP [cytosol] + H+ [cytosol] + Phosphate [cytosol] + Phosphatidylglycerophosphate (dihexadecanoyl, n-C16:0) [periplasm]
   Genes: WP_091143570.1 or WP_091150162.1 or WP_091157097.1

78. Phosphatidylglycerophosphate transport via ABC system (n-C16:1, periplasm)
   ATP [cytosol] + H2O [cytosol] + Phosphatidylglycerophosphate (dihexadec-9-enoyl, n-C16:1) [cytosol] -> ADP [cytosol] + H+ [cytosol] + Phosphate [cytosol] + Phosphatidylglycerophosphate (dihexadec-9-enoyl, n-C16:1) [periplasm]
   Genes: WP_091143570.1 or WP_091150162.1 or WP_091157097.1

79. Phosphatidylglycerophosphate transport via ABC system (n-C18:0, periplasm)
   ATP [cytosol] + H2O [cytosol] + Phosphatidylglycerophosphate (dioctadecanoyl, n-C18:0) [cytosol] -> ADP [cytosol] + H+ [cytosol] + Phosphate [cytosol] + Phosphatidylglycerophosphate (dioctadecanoyl, n-C18:0) [periplasm]
   Genes: WP_091143570.1 or WP_091150162.1 or WP_091157097.1

80. Phosphatidylglycerophosphate transport via ABC system (n-C18:1, periplasm)
   ATP [cytosol] + H2O [cytosol] + Phosphatidylglycerophosphate (dioctadec-11-enoyl, n-C18:1) [cytosol] -> ADP [cytosol] + H+ [cytosol] + Phosphate [cytosol] + Phosphatidylglycerophosphate (dioctadec-11-enoyl, n-C18:1) [periplasm]
   Genes: WP_091143570.1 or WP_091150162.1 or WP_091157097.1

81. Protoheme transport via ABC system (periplasm), EC 3.6.3.41
   ATP [cytosol] + H2O [cytosol] + Protoheme [cytosol] -> ADP [cytosol] + H+ [cytosol] + Phosphate [cytosol] + Protoheme [periplasm]
   Genes: WP_091152830.1 and WP_091152842.1 and WP_091154989.1

82. L-phenylalanine reversible transport via proton symport (periplasm)
   H+ [periplasm] + L-Phenylalanine [periplasm] <-> H+ [cytosol] + L-Phenylalanine [cytosol]
   Genes: WP_091143772.1

83. Inorganic diphosphatase (one proton translocation) (periplasm), EC 3.6.1.1
   H2O [cytosol] + Diphosphate [cytosol] -> 2 Phosphate [cytosol] + H+ [periplasm]
   Genes: WP_091153523.1

84. H+/Propionate symporter (periplasm)
   H+ [periplasm] + Propionate (n-C3:0) [periplasm] -> H+ [cytosol] + Propionate (n-C3:0) [cytosol]

85. L-rhamnose transport via proton symport (periplasm)
   H+ [periplasm] + L-Rhamnose [periplasm] -> H+ [cytosol] + L-Rhamnose [cytosol]
   Genes: WP_091153579.1

86. Salmochelin S4 transport via ABC system periplasm
   ATP [cytosol] + H2O [cytosol] + Salmochelin-S4 [cytosol] -> ADP [cytosol] + H+ [cytosol] + Phosphate [cytosol] + Salmochelin-S4 [periplasm]
   Genes: WP_091142804.1

87. Succinate transport via proton symport (2 H) (periplasm)
   2 H+ [periplasm] + Succinate [periplasm] -> 2 H+ [cytosol] + Succinate [cytosol]
   Genes: WP_091143444.1

88. Taurine transport via ABC system (periplasm), EC 3.6.3.36
   ATP [cytosol] + H2O [cytosol] + Taurine [periplasm] -> ADP [cytosol] + H+ [cytosol] + Phosphate [cytosol] + Taurine [cytosol]

89. Thymidine transport in via proton symport (periplasm)
   H+ [periplasm] + Thymidine [periplasm] <-> H+ [cytosol] + Thymidine [cytosol]
   Genes: WP_091143098.1

90. L-tyrosine reversible transport via proton symport (periplasm)
   H+ [periplasm] + L-Tyrosine [periplasm] <-> H+ [cytosol] + L-Tyrosine [cytosol]
   Genes: WP_091143772.1

91. UHBZ1t LPAREN pp RPAREN
   H+ [periplasm] + 4-Hydroxybenzoate [periplasm] <-> 4-Hydroxybenzoate [cytosol] + H+ [cytosol]
   Genes: WP_091142649.1

92. Uridine transport in via proton symport (periplasm)
   H+ [periplasm] + Uridine [periplasm] <-> H+ [cytosol] + Uridine [cytosol]
   Genes: WP_091143098.1

93. Xanthosine transport via proton symport (periplasm)
   H+ [periplasm] + Xanthosine [periplasm] <-> H+ [cytosol] + Xanthosine [cytosol]
   Genes: WP_091143098.1

94. D-xylose transport in via proton symport (periplasm)
   H+ [periplasm] + D-Xylose [periplasm] -> H+ [cytosol] + D-Xylose [cytosol]
   Genes: WP_091150170.1 or WP_091151871.1

95. L-arabinose transport via proton symport (periplasm)
   L-Arabinose [periplasm] + H+ [periplasm] <-> L-Arabinose [cytosol] + H+ [cytosol]
   Genes: WP_091149695.1

96. L-arabinose transport via proton antiport (periplasm)
   L-Arabinose [cytosol] + H+ [periplasm] -> H+ [cytosol] + L-Arabinose [periplasm]
   Genes: WP_091142193.1

97. Arsenate reversible transport via symport (periplasm)
   H+ [periplasm] + Arsenate [periplasm] <-> Arsenate [cytosol] + H+ [cytosol]
   Genes: WP_091149093.1

98. Arsenate transporter via sodium antiport (periplasm)
   Arsenate [cytosol] + Sodium [periplasm] -> Sodium [cytosol] + Arsenate [periplasm]
   Genes: WP_091156519.1

99. Cadmium (Cd+2) transport out via proton antiport (periplasm)
   Cadmium [cytosol] + H+ [periplasm] + Potassium [periplasm] -> H+ [cytosol] + Potassium [cytosol] + Cadmium [periplasm]
   Genes: WP_091143693.1 and WP_091143696.1 and WP_091151956.1 and WP_091156305.1

100. Ammonium transport out via K+ antiport (periplasm)
   Potassium [cytosol] + Ammonium [periplasm] -> Ammonium [cytosol] + Potassium [periplasm]
   Genes: WP_091149908.1

101. Cobalt transport out via proton antiporter (periplasm)
   Co2+ [cytosol] + H+ [periplasm] + Potassium [periplasm] -> H+ [cytosol] + Potassium [cytosol] + Co2+ [periplasm]
   Genes: WP_091143693.1 and WP_091143696.1 and WP_091151956.1 and WP_091156305.1

102. Iron(II) transport out via antiport (periplasm)
   Fe2+ [cytosol] + H+ [periplasm] + Potassium [periplasm] -> H+ [cytosol] + Potassium [cytosol] + Fe2+ [periplasm]
   Genes: WP_091143693.1 and WP_091143696.1 and WP_091151956.1 and WP_091156305.1

103. Nickel transport out via antiport (periplasm)
   Nickel [cytosol] + H+ [periplasm] + Potassium [periplasm] -> H+ [cytosol] + Potassium [cytosol] + Nickel [periplasm]
   Genes: WP_091143693.1 and WP_091143696.1 and WP_091151956.1 and WP_091156305.1

104. Zinc transport out via antiport (periplasm)
   Zinc [cytosol] + H+ [periplasm] + Potassium [periplasm] -> H+ [cytosol] + Potassium [cytosol] + Zinc [periplasm]
   Genes: WP_091143693.1 and WP_091143696.1 and WP_091151956.1 and WP_091156305.1

105. D-arabinose transport via proton symport (periplasm)
   H+ [periplasm] + D Arabinose [periplasm] -> H+ [cytosol] + D Arabinose [cytosol]
   Genes: WP_091149695.1

106. D-arabinose transport via proton antiport (periplasm)
   H+ [periplasm] + D Arabinose [cytosol] -> H+ [cytosol] + D Arabinose [periplasm]
   Genes: WP_091142193.1 or WP_091147736.1

107. Indole transport via proton symport, irreversible (periplasm)
   H+ [cytosol] + Indole [cytosol] -> H+ [periplasm] + Indole [periplasm]
   Genes: WP_091142840.1 or (WP_091142840.1 and WP_091152730.1) or (WP_091142840.1 and WP_091152730.1 and WP_091154902.1)

108. Indole transport via proton symport, reversible (periplasm)
   H+ [periplasm] + Indole [periplasm] <-> H+ [cytosol] + Indole [cytosol]

109. Melibiose transport in via symport (periplasm)
   H+ [periplasm] + Melibiose [periplasm] -> H+ [cytosol] + Melibiose [cytosol]
   Genes: WP_091149536.1

110. Melibiose transport in via antiport (periplasm)
   Melibiose [cytosol] + H+ [periplasm] -> H+ [cytosol] + Melibiose [periplasm]
   Genes: WP_091142193.1

Subsystem: Transport, Inner Membrane